MapMan bin: Lipid metabolism > sphingolipid metabolism > complex sphingolipid biosynthesis > sphingolipid fatty acid 2-hydroxylase (FAH)
Species: Manihot esculenta
Database: MapMan bin assignment (MapMan store resource 540)
Identifier: 5.4.3.2
Parent bin: Lipid metabolism > sphingolipid metabolism > complex sphingolipid biosynthesis

Genes assigned to this bin (2):
- LOC110616761 (dihydroceramide fatty acyl 2-hydroxylase FAH1)
- LOC110630780 (dihydroceramide fatty acyl 2-hydroxylase FAH1)
